Butanoate metabolism in Anaerococcus porci

Class: Lipid metabolism. Proteins placed by automatic annotation (unreviewed entries).

Member. Genes: FYJ26_07580 (A0A6N7VFN9)
  butanoate + acetyl-CoA = butanoyl-CoA + acetate [RHEA:30071]
Other members. Genes: FYJ26_07575 (A0A6N7VX30)
